MapMan bin: Cell wall organisation > hemicellulose > xyloglucan > modification and degradation > 1,6-alpha-xylosidase
Species: Lupinus albus
Database: MapMan bin assignment (PLAZA 5.0)
Identifier: 21.2.1.2.5
Parent bin: Cell wall organisation > hemicellulose > xyloglucan > modification and degradation

Genes assigned to this bin (2):
- Lalb_Chr04g0254751
- Lalb_Chr10g0099981
